Organism: Velazquezella soli. Proteins placed by automatic annotation (unreviewed entries).

Sub-pathway: 5-phospho-alpha-D-ribose 1-diphosphate from D-ribose 5-phosphate (route I)
Step 1 of 1: ribose-phosphate diphosphokinase (EC 2.7.6.1). Genes: prs (F4695_000408, A0A7X0JGD2)
  D-ribose 5-phosphate + ATP = 5-phospho-alpha-D-ribose 1-diphosphate + AMP + H(+) [RHEA:15609]

Sub-pathway: 5-phospho-alpha-D-ribose 1-diphosphate from D-ribose 5-phosphate (route II)
Step 3 of 3: ribose 1,5-bisphosphate phosphokinase (EC 2.7.4.23). Genes: phnN (F4695_001436, A0A7X0JJ47)
  alpha-D-ribose 1,5-bisphosphate + ATP = 5-phospho-alpha-D-ribose 1-diphosphate + ADP [RHEA:20109]

Not placed at a step:
Member: phosphopentomutase (EC 5.4.2.7). Genes: deoB (F4695_001392, A0A7X0JI47)
  alpha-D-ribose 1-phosphate = D-ribose 5-phosphate [RHEA:18793]
  2-deoxy-alpha-D-ribose 1-phosphate = 2-deoxy-D-ribose 5-phosphate [RHEA:27658]

Pathway: 5-phospho-alpha-D-ribose 1-diphosphate biosynthesis (metabolic intermediate biosynthesis) in Velazquezella soli.
